# Protein modification > phosphorylation > CMGC protein kinase superfamily > CDK protein kinase families > protein kinase (CDKA)

Organism: Durio zibethinus
Source: MapMan bin assignment (PLAZA 5.0)

Genes assigned to this bin (3):
- Duzib168G2278
- Duzib150G1179
- Duzib187G0991

Identifier: 18.4.3.1.1
Parent bin: Protein modification > phosphorylation > CMGC protein kinase superfamily > CDK protein kinase families
